# Carbohydrate metabolism > nucleotide sugar biosynthesis > UDP-D-glucuronic acid biosynthesis > UDP-D-glucose 6-dehydrogenase

Organism: Glycine max
Source: MapMan bin assignment (MapMan store resource 533)

Genes assigned to this bin (10):
- LOC100803962 (UDP-glucose 6-dehydrogenase 1)
- LOC100781197 (UDP-glucose 6-dehydrogenase 1)
- glyma.20g026400
- LOC100794368 (UDP-glucose 6-dehydrogenase 1)
- LOC100799142 (UDP-glucose 6-dehydrogenase 4)
- LOC100810907 (UDP-glucose 6-dehydrogenase 1)
- glyma.14g115200
- LOC100802280 (UDP-glucose 6-dehydrogenase 1)
- UGD1 (UDP-glucose dehydrogenase)
- LOC100820448 (UDP-glucose 6-dehydrogenase 4-like)

Identifier: 3.13.3.1
Parent bin: Carbohydrate metabolism > nucleotide sugar biosynthesis > UDP-D-glucuronic acid biosynthesis
